One subsystem of AGORA2 Salmonella enterica subsp enterica serovar Typhimurium str TN061786, a genome-scale metabolic model of Salmonella enterica subsp enterica serovar Typhimurium str TN061786, version 2.01: 32 reactions and 62 genes.

1. Alditol:NADP+ 1-oxidoreductase
   Glycitol + NADP+ <-> Aldose + H+ + NADPH  (cytosol)
   Genes: WP_000843751.1

2. Alditol:NAD+ 1-oxidoreductase
   Glycitol + NAD+ <-> Aldose + H+ + NADH  (cytosol)
   Genes: WP_000843751.1

3. alpha-D-Glucose:NADP+ 1-oxidoreductase
   NADP+ + D-glucitol <-> D-glucose + H+ + NADPH  (cytosol)
   Genes: WP_000843751.1

4. xylose isomerase, EC 5.3.1.5
   D-glucose <-> D-Fructose  (cytosol)
   Genes: (AX02_RS23595 or WP_001149561.1) or (WP_000790037.1 or AX02_RS01785)
   MetaNetX MNXR93649

5. Hexokinase (D-Fructose:ATP), EC 2.7.1.1, 2.7.1.4
   ATP + D-Fructose -> ADP + D-Fructose 6-phosphate + H+  (cytosol)
   Genes: AX02_RS00980 or WP_001219277.1
   KEGG R00867; MetaNetX MNXR100614

6. ADP:D-fructose-6-phosphate 1-phosphotransferase
   ADP + D-Fructose 6-phosphate <-> AMP + D-Fructose 1,6-bisphosphate + H+  (cytosol)
   Genes: WP_000844728.1 or WP_000350272.1 or WP_001520529.1 or AX02_RS00055 or AX02_RS24295

7. mannitol-1-phosphate 5-dehydrogenase, EC 1.1.1.17
   D-Mannitol 1-phosphate + NAD+ <-> D-Fructose 6-phosphate + H+ + NADH  (cytosol)
   Genes: (AX02_RS23730 or WP_000645391.1) or (AX02_RS23730 or WP_000645391.1)
   MetaNetX MNXR83262

8. Mannose-6-Phosphate Isomerase, EC 5.3.1.8
   D-Mannose 6-phosphate <-> D-Fructose 6-phosphate  (cytosol)
   Genes: AX02_RS15230 or WP_001170627.1 or WP_000539333.1 or AX02_RS11440 or AX02_RS15125 or AX02_RS01005
   KEGG R01819; MetaNetX MNXR101382

9. sorbitol-6-phosphate dehydrogenase, EC 1.1.1.140
   NAD+ + D-Sorbitol 6-phosphate <-> D-Fructose 6-phosphate + H+ + NADH  (cytosol)
   Genes: AX02_RS19160 or AX02_RS19160
   MetaNetX MNXR84172

10. Ketohexokinase, EC 2.7.1.3
   ATP + D-Fructose -> ADP + D-Fructose 1-phosphate + H+  (cytosol)
   Genes: AX02_RS01350
   Rhea 18148; KEGG R00866; MetaNetX MNXR100936

11. D-Fructose 1-Phosphate D-Glyceraldehyde-3-Phosphate-Lyase, EC 4.1.2.13
   D-Fructose 1-phosphate <-> Dihydroxyacetone phosphate + D-Glyceraldehyde  (cytosol)
   Genes: AX02_RS20430
   Rhea 30854; KEGG R02568; MetaNetX MNXR99460

12. L-fuculose 1-phosphate aldolase, EC 4.1.2.17
   L-Fuculose 1-phosphate <-> Dihydroxyacetone phosphate + (S)-lactaldehyde  (cytosol)
   Genes: AX02_RS19900 or AX02_RS21420
   MetaNetX MNXR82812

13. Rhamnulose-1-phosphate aldolase, EC 4.1.2.19
   L-Rhamnulose 1-phosphate <-> Dihydroxyacetone phosphate + (S)-lactaldehyde  (cytosol)
   Genes: AX02_RS00875 or WP_001179685.1
   MetaNetX MNXR84117

14. Triokinase, EC 2.7.1.28
   ATP + D-Glyceraldehyde -> ADP + Glyceraldehyde 3-phosphate + H+  (cytosol)
   Genes: AX02_RS19815 or WP_001520562.1 or WP_000706479.1 or WP_000706331.1 or AX02_RS06565 or AX02_RS17290
   KEGG R01059; MetaNetX MNXR104940

15. alpha-D-mannosyl-3-phosphoglycerate phosphohydrolase
   2-(alpha-D-Mannosyl)-3-phosphoglycerate + H2O <-> H+ + 2(alpha-D-Mannosyl)-D-glycerate + phosphate  (cytosol)
   Genes: WP_000127031.1

16. ATP:erythritol 4-phosphotransferase
   ATP + Erythritol <-> ADP + D-Erythritol 4-phosphate  (cytosol)
   Genes: WP_000136809.1 or AX02_RS01080

17. Fructose-2, 6-Bisphosphate 2-Phosphatase, EC 3.1.3.46
   beta-D-fructofuranose 2,6-bisphosphate(4-) + H2O -> D-Fructose 6-phosphate + phosphate  (cytosol)
   Genes: WP_044815488.1 or AX02_RS01175 or AX02_RS03940 or AX02_RS06415
   KEGG R02731; MetaNetX MNXR99466

18. L-fucose isomerase, EC 5.3.1.25
   L-fucose <-> L-fuculose  (cytosol)
   Genes: AX02_RS19910 or WP_000724126.1
   MetaNetX MNXR2192

19. L-fuculokinase, EC 2.7.1.51
   ATP + L-fuculose -> ADP + L-Fuculose 1-phosphate + H+  (cytosol)
   Genes: WP_000806780.1 or AX02_RS19915
   MetaNetX MNXR2193

20. Fucokinase, EC 2.7.1.52
   ATP + L-fucose -> ADP + L-Fucose 1-phosphate + H+  (cytosol)
   Genes: WP_001520582.1 or WP_000091249.1 or AX02_RS15760
   MetaNetX MNXR99595

21. Mannose-1-Phosphate Guanylyltransferase (GDP), EC 2.7.7.22
   GDP + H+ + D-Mannose 1-phosphate -> GDP-alpha-D-mannose(2-) + phosphate  (cytosol)
   Genes: (AX02_RS15125 or AX02_RS15230) or (AX02_RS15125 or AX02_RS15230)
   Rhea 12908; KEGG R00883; MetaNetX MNXR101376

22. GDP-D-Mannose Dehydratase, EC 4.2.1.47
   GDP-alpha-D-mannose(2-) -> GDP-4-dehydro-6-deoxy-alpha-D-mannose(2-) + H2O  (cytosol)
   Genes: AX02_RS15250 or WP_000048160.1
   Rhea 23823; KEGG R00888; MetaNetX MNXR100377

23. GDP-L-Fucose Synthase, EC 1.1.1.271
   GDP-4-dehydro-6-deoxy-alpha-D-mannose(2-) + H+ + NADPH -> GDP-L-fucose(2-) + NADP+  (cytosol)
   Genes: AX02_RS15245
   Rhea 18888; KEGG R05692; MetaNetX MNXR100108

24. Alpha-galactosidase (EC 3.2.1.22)
   H2O + mannotriose (beta-1,4) <-> D-Galactose + Melibiose  (cytosol)
   Genes: AX02_RS02185
   MetaNetX MNXR79744

25. mannitol:NAD+ 1-oxidoreductase
   D-Mannitol + NAD+ <-> H+ + D-Mannose + NADH  (cytosol)
   Genes: WP_000965538.1

26. Hexokinase (D-Mannose:ATP), EC 2.7.1.1, 2.7.1.7
   ATP + D-Mannose -> ADP + H+ + D-Mannose 6-phosphate  (cytosol)
   Rhea 11031; KEGG R01326; MetaNetX MNXR95795

27. Phosphomannomutase, EC 5.4.2.8
   D-Mannose 1-phosphate <-> D-Mannose 6-phosphate  (cytosol)
   Genes: AX02_RS15225 or AX02_RS15120 or WP_001103643.1
   Rhea 11143; KEGG R01818; MetaNetX MNXR101729

28. L-rhamnose isomerase, EC 5.3.1.14
   L-Rhamnose <-> L-Rhamnulose  (cytosol)
   Genes: (WP_044815440.1 or AX02_RS00880) or (AX02_RS00880 or WP_044815440.1)
   MetaNetX MNXR4630

29. rhamnulokinase, EC 2.7.1.5
   ATP + L-Rhamnulose -> ADP + H+ + L-Rhamnulose 1-phosphate  (cytosol)
   Genes: WP_044815441.1 or AX02_RS00885
   MetaNetX MNXR4631

30. D-Sorbitol Dehydrogenase (D-Fructose Producing), EC 1.1.1.14, 1.1.1.15
   NAD+ + D-glucitol -> D-Fructose + H+ + NADH  (cytosol)
   KEGG R00875; MetaNetX MNXR104283

31. salicylaldehyde:NAD+ oxidoreductase
   H2O + NAD+ + Salicylaldehyde <-> 2 H+ + NADH + Salicylic acid, o-Hydroxybenzoic acid  (cytosol)
   Genes: WP_001289141.1 or WP_000799940.1 or AX02_RS22940

32. Xylitol:NADP+ oxidoreductase, EC 1.1.1.179
   NADP+ + xylitol <-> H+ + NADPH + aldehydo-D-xylose  (cytosol)
   Genes: WP_000843751.1

Genes: WP_000844728.1, WP_000350272.1, WP_001520529.1, AX02_RS00055, AX02_RS24295, WP_000843751.1, WP_000127031.1, WP_000136809.1, AX02_RS01080, AX02_RS20430, WP_044815488.1, AX02_RS01175, AX02_RS03940, AX02_RS06415, AX02_RS19910, WP_000724126.1, WP_000806780.1, AX02_RS19915, AX02_RS19900, AX02_RS21420, WP_001520582.1, WP_000091249.1, AX02_RS15760, AX02_RS15245, AX02_RS15250, WP_000048160.1, AX02_RS00980, WP_001219277.1, AX02_RS01350, AX02_RS23730, WP_000645391.1, AX02_RS15125, AX02_RS15230, WP_001170627.1, WP_000539333.1, AX02_RS11440, AX02_RS01005, AX02_RS02185, WP_000965538.1, AX02_RS15225, AX02_RS15120, WP_001103643.1, WP_044815440.1, AX02_RS00880, WP_044815441.1, AX02_RS00885, AX02_RS00875, WP_001179685.1, AX02_RS19160, WP_001289141.1, WP_000799940.1, AX02_RS22940, AX02_RS19815, WP_001520562.1, WP_000706479.1, WP_000706331.1, AX02_RS06565, AX02_RS17290, AX02_RS23595, WP_001149561.1, WP_000790037.1, AX02_RS01785

Subsystem: Fructose and mannose metabolism